GMP biosynthesis via salvage pathway in Lactobacillus kimbladii

Class: Purine metabolism. Proteins placed by automatic annotation (unreviewed entries).

Sub-pathway: GMP from guanine
Step 1 of 1: hypoxanthine phosphoribosyltransferase (EC 2.4.2.8). Genes: JF75_04990 (A0A0F4LLR2)
  GMP + diphosphate = guanine + 5-phospho-alpha-D-ribose 1-diphosphate [RHEA:25424]
  IMP + diphosphate = hypoxanthine + 5-phospho-alpha-D-ribose 1-diphosphate [RHEA:17973]
